NAD(+) biosynthesis in Syntrophotalea acetylenica

Class: Cofactor biosynthesis. Proteins placed by automatic annotation (unreviewed entries).

Sub-pathway: iminoaspartate from L-aspartate (oxidase route)
Step 1 of 1: L-aspartate oxidase (EC 1.4.3.16). Genes: A7E75_11325 (A0A1L3GHX3)
  L-aspartate + O2 = iminosuccinate + H2O2 [RHEA:25876]

Sub-pathway: nicotinate D-ribonucleotide from nicotinate
Step 1 of 1: nicotinate phosphoribosyltransferase (EC 6.3.4.21). Genes: A7E75_01325 (A0A1L3GCY5)
  5-phospho-alpha-D-ribose 1-diphosphate + nicotinate + ATP + H2O = nicotinate beta-D-ribonucleotide + ADP + phosphate + diphosphate [RHEA:36163]

Sub-pathway: nicotinate D-ribonucleotide from quinolinate
Step 1 of 1: nicotinate-nucleotide diphosphorylase (carboxylating) (EC 2.4.2.19). Genes: A7E75_14565 (A0A1L3GJH6)
  nicotinate beta-D-ribonucleotide + CO2 + diphosphate = quinolinate + 5-phospho-alpha-D-ribose 1-diphosphate + 2 H(+) [RHEA:12733]

Sub-pathway: deamido-NAD(+) from nicotinate D-ribonucleotide
Step 1 of 1: nicotinate-nucleotide adenylyltransferase (EC 2.7.7.18). Genes: nadD (A7E75_08510, A0A1L3GGG3)
  nicotinate beta-D-ribonucleotide + ATP + H(+) = deamido-NAD(+) + diphosphate [RHEA:22860]

Sub-pathway: NAD(+) from deamido-NAD(+) (L-Gln route)
Step 1 of 1: NAD(+) synthase (glutamine-hydrolyzing) (EC 6.3.5.1). Genes: nadE (A7E75_10210, A0A1L3GHG8)
  deamido-NAD(+) + L-glutamine + ATP + H2O = L-glutamate + AMP + diphosphate + NAD(+) + H(+) [RHEA:24384]

Sub-pathway: NAD(+) from deamido-NAD(+) (ammonia route)
Step 1 of 1: NAD(+) synthase (EC 6.3.1.5). Genes: A7E75_04260 (A0A1L3GEF3), nadE (A7E75_13485, A0A1L3GIY9)
  deamido-NAD(+) + NH4(+) + ATP = AMP + diphosphate + NAD(+) + H(+) [RHEA:21188]

Not placed at a step:
Other members. Genes: A7E75_06850 (A0A1L3GFS6)
